MapMan bin: Protein biosynthesis > ribosome biogenesis > large ribosomal subunit (LSU) > LSU proteome > component RPP3
Species: Allium sativum
Database: MapMan bin assignment (PLAZA 5.0)
Identifier: 17.1.2.1.48
Parent bin: Protein biosynthesis > ribosome biogenesis > large ribosomal subunit (LSU) > LSU proteome

Genes assigned to this bin (3):
- Asa6G06257
- Asa5G02570
- Asa0G03728
